RGS10: predicted functional interactions
Reactome functional interaction network. Organism: Homo sapiens.

- RGS10 has a predicted functional interaction (classifier score) with RGS1 (0.89), RGS13 (0.89), RGS16 (0.89), RGS17 (0.89), RGS18 (0.92), RGS20 (0.89), RGS22 (0.93), RGS5 (0.93), RGS7 (0.89), RGS8 (0.89).